Pathway: Spliceosome - Metarhizium acridum
KEGG pathway maw03040
Organism: Metarhizium acridum (Eukaryotes > Fungi > Ascomycetes > Sordariomycetes)
Derived from the reference map by orthology, which does not show that the pathway is active here.
Class: Genetic Information Processing > Transcription

## Genes
* SSA2 (19247238): heat shock 70kDa protein 1/6/8 [K03283]
* SSB1_2 (19251722): heat shock 70kDa protein 1/6/8 [K03283]
* PRP45_3 (19253253): SNW domain-containing protein 1 [K06063]
* J3458_000921 (19245896): pre-mRNA-processing factor 19 [K10599; EC 2.3.2.27]
* smb1_1 (19249558): small nuclear ribonucleoprotein B and B' [K11086]
* smd1 (19252450): small nuclear ribonucleoprotein D1 [K11087]
* SMD3_1 (19252187): small nuclear ribonucleoprotein D3 [K11088]
* LEA1 (19251059): U2 small nuclear ribonucleoprotein A' [K11092]
* J3458_007039 (19244710): U1 small nuclear ribonucleoprotein 70kDa [K11093]
* J3458_003181 (90962036): U2 small nuclear ribonucleoprotein B'' [K11094]
* YHC1 (19248151): U1 small nuclear ribonucleoprotein C [K11095]
* SMD2 (19250279): small nuclear ribonucleoprotein D2 [K11096]
* J3458_020265 (19249729): small nuclear ribonucleoprotein E [K11097]
* J3458_005706 (19246923): small nuclear ribonucleoprotein F [K11098]
* J3458_002225 (19249475): small nuclear ribonucleoprotein G [K11099]
* J3458_022022 (19250833): U4/U6.U5 tri-snRNP-associated protein 1 [K11984]
* LSM2 (90961979): U6 snRNA-associated Sm-like protein LSm2 [K12621]
* LSM3 (19245929): U6 snRNA-associated Sm-like protein LSm3 [K12622]
* LSM4_2 (19251074): U6 snRNA-associated Sm-like protein LSm4 [K12623]
* LSM6 (19248076): U6 snRNA-associated Sm-like protein LSm6 [K12625]
* lsm7_2 (19252261): U6 snRNA-associated Sm-like protein LSm7 [K12626]
* J3458_003032 (90962005): U6 snRNA-associated Sm-like protein LSm8 [K12627]
* J3458_003034 (19248085): U4/U6 small nuclear ribonucleoprotein PRP4 [K12662]
* PRP5 (19251387): ATP-dependent RNA helicase DDX46/PRP5 [K12811; EC 5.6.2.7]
* SUB2 (19245216): ATP-dependent RNA helicase UAP56/SUB2 [K12812; EC 5.6.2.7]
* J3458_003013 (19248068): pre-mRNA-splicing factor ATP-dependent RNA helicase DHX38/PRP16 [K12815; EC 5.6.2.6]
* J3458_003735 (19246180): pre-mRNA-processing factor 17 [K12816]
* J3458_020445 (90964008): pre-mRNA-processing factor 17 [K12816]
* J3458_020355 (19248406): pre-mRNA-splicing factor 18 [K12817]
* PRP22_3 (19252160): ATP-dependent RNA helicase DHX8/PRP22 [K12818; EC 5.6.2.6]
* SLU7_1 (19249667): pre-mRNA-processing factor SLU7 [K12819]
* PRP43 (19247927): pre-mRNA-splicing factor ATP-dependent RNA helicase DHX15/PRP43 [K12820; EC 5.6.2.6]
* PRP40_1 (19250491): pre-mRNA-processing factor 40 [K12821]
* DBP2 (19245965): ATP-dependent RNA helicase DDX5/DBP2 [K12823; EC 5.6.2.7]
* PRP21_1 (19252922): splicing factor 3A subunit 1 [K12825]
* PRP21_2 (90964221): splicing factor 3A subunit 1 [K12825]
* sap62 (19248499): splicing factor 3A subunit 2 [K12826]
* sap61 (19248366): splicing factor 3A subunit 3 [K12827]
* prp10 (19252458): splicing factor 3B subunit 1 [K12828]
* J3458_004164 (19252357): splicing factor 3B subunit 2 [K12829]
* RSE1_1 (19252959): splicing factor 3B subunit 3 [K12830]
* RSE1_5 (90963658): splicing factor 3B subunit 3 [K12830]
* sap49 (90963086): splicing factor 3B subunit 4 [K12831]
* J3458_009255 (19245278): splicing factor 3B subunit 5 [K12832]
* J3458_003107 (19247318): pre-mRNA branch site protein p14 [K12833]
* ini1 (19248037): PHD finger-like domain-containing protein 5A [K12834]
* J3458_004705 (19245310): splicing factor U2AF 35 kDa subunit [K12836]
* J3458_002901 (19252456): splicing factor U2AF 65 kDa subunit [K12837]
* J3458_000765 (19249058): survival of motor neuron-related-splicing factor 30 [K12839]
* J3458_005709 (19246920): splicing factor 45 [K12840]
* J3458_000651 (19247788): U2-associated protein SR140 [K12842]
* prp3_1 (19253436): U4/U6 small nuclear ribonucleoprotein PRP3 [K12843]
* PRP31_1 (19251446): U4/U6 small nuclear ribonucleoprotein PRP31 [K12844]
* SNU13_1 (19247722): U4/U6 small nuclear ribonucleoprotein SNU13 [K12845]
* J3458_001332 (19248249): U4/U6.U5 tri-snRNP-associated protein 3 [K12846]
* ubp10_2 (19250295): U4/U6.U5 tri-snRNP-associated protein 2 [K12847]
* J3458_021066 (19251195): pre-mRNA-splicing factor 38A [K12849]
* J3458_015504 (19250918): 116 kDa U5 small nuclear ribonucleoprotein component [K12852]
* brr2 (19248469): pre-mRNA-splicing helicase BRR2 [K12854; EC 5.6.2.6]
* prp1_1 (19246893): pre-mRNA-processing factor 6 [K12855]
* PRP8_9 (19248409): pre-mRNA-processing factor 8 [K12856]
* J3458_014460 (19246786): Prp8 binding protein [K12857]
* PRP28 (19245326): ATP-dependent RNA helicase DDX23/PRP28 [K12858; EC 5.6.2.7]
* J3458_001844 (19245656): U5 snRNP protein, DIM1 family [K12859]
* CEF1 (19250730): pre-mRNA-splicing factor CDC5/CEF1 [K12860]
* J3458_002791 (90961946): pre-mRNA-splicing factor SPF27 [K12861]
* PRP46 (19248915): pleiotropic regulator 1 [K12862]
* CWC15_1 (90962792): protein CWC15 [K12863]
* J3458_014478 (19246771): beta-catenin-like protein 1 [K12864]
* SYF1_1 (19253607): pre-mRNA-splicing factor SYF1 [K12867]
* MSP4 (19248030): pre-mRNA-splicing factor SYF2 [K12868]
* CLF1_1 (19251447): crooked neck [K12869]
* ISY1_3 (19248691): pre-mRNA-splicing factor ISY1 [K12870]
* J3458_005576 (19248200): coiled-coil domain-containing protein 12 [K12871]
* SLT11_1 (19252550): pre-mRNA-splicing factor RBM22/SLT11 [K12872]
* BUD31 (19247443): bud site selection protein 31 [K12873]
* J3458_008990 (19252648): intron-binding protein aquarius [K12874]
* RBM8A (19251989): RNA-binding protein 8A [K12876]
* J3458_014554 (19253402): protein mago nashi [K12877]
* J3458_008989 (19252649): THO complex subunit 1 [K12878]
* RLR1_3 (19252145): THO complex subunit 2 [K12879]
* J3458_017280 (19251438): THO complex subunit 3 [K12880]
* YRA1_1 (19247891): THO complex subunit 4 [K12881]
* cbc1 (19249541): nuclear cap-binding protein subunit 1 [K12882]
* CBC2 (19246823): nuclear cap-binding protein subunit 2 [K12883]
* J3458_009075 (19250757): transformer-2 protein [K12897]
* FAL1 (19248367): ATP-dependent RNA helicase [K13025; EC 5.6.2.7]
* BBP1_2 (19249887): splicing factor 1 [K13095]
* CWC26_1 (19252498): pre-mRNA-splicing factor CWC26 [K13106]
* cwf29_2 (19248676): RNA-binding motif protein, X-linked 2 [K13107]
* J3458_018878 (19251753): smad nuclear-interacting protein 1 [K13108]
* J3458_003406 (19248551): THO complex subunit 5 [K13174]
* CWC25_2 (19253514): pre-mRNA-splicing factor CWC25 [K28450]
* spp2_1 (19246851): pre-mRNA-splicing factor SPP2 [K28512]
* cwf16_1 (90962162): splicing factor YJU2 [K28527]
